Organism: Delftia acidovorans SPH-1. Proteins placed by automatic annotation (unreviewed entries).

Sub-pathway: prephenate from chorismate
Step 1 of 1: chorismate mutase (EC 5.4.99.5); prephenate dehydratase (EC 4.2.1.51). Genes: Daci_4721 (A9BM05)
  chorismate = prephenate [RHEA:13897]
  prephenate + H(+) = 3-phenylpyruvate + CO2 + H2O [RHEA:21648]

Pathway: prephenate biosynthesis (metabolic intermediate biosynthesis) in Delftia acidovorans SPH-1.
